Organism: Oryza sativa Kitaake
Source: MapMan bin assignment (PLAZA 5.0)

Genes assigned to this bin (5):
OsKitaake02g365900, OsKitaake04g054100, OsKitaake07g215900, OsKitaake08g099800, OsKitaake10g009500

MapMan bin: Cytoskeleton organisation > microfilament network > actin polymerisation > formin actin filament elongation factor activities > group-II formin
Identifier: 20.2.2.6.2
Parent bin: Cytoskeleton organisation > microfilament network > actin polymerisation > formin actin filament elongation factor activities
